One subsystem of EMBL GEMs Nitrobacter vulgaris Ab1, a genome-scale metabolic model of Nitrobacter vulgaris Ab1: 69 reactions and 53 genes.
The model file names no subsystems; reactions are grouped by the subsystem or pathway that their identifiers have in BiGG, VMH, KEGG or MetaCyc, so a group may be only a fragment of its pathway.

reaction | equation | compartment | EC | gene rule | PMID
Arabinose-5-phosphate isomerase | D-Ribulose 5-phosphate <=> D-Arabinose 5-phosphate | cytosol | 5.3.1.13 | WP_079447756.1 | -
N-acetylmuramate 6-phosphate hydrolase | N-acetylmuramate 6-phosphate + H2O => N-Acetyl-D-glucosamine 6-phosphate + D-Lactate | cytosol | 4.2.1.126 | - | -
Alcohol dehydrogenase (glycerol) | D-Glyceraldehyde + H+ + Nicotinamide adenine dinucleotide - reduced <=> Glycerol + Nicotinamide adenine dinucleotide | cytosol | 1.1.1.72 | WP_079445988.1 or WP_079446866.1 | -
Glycerol kinase | ATP + Glycerol => ADP + Glycerol 3-phosphate + H+ | cytosol | 2.7.1.30 | WP_079445400.1 | -
Glycerol-3-phosphatase | Glycerol 3-phosphate + H2O => Glycerol + Phosphate | cytosol | 3.1.3.21 | WP_079447645.1 | -
Alcohol dehydrogenase (butanol) | Nicotinamide adenine dinucleotide + Butanol <=> Butanal + H+ + Nicotinamide adenine dinucleotide - reduced | cytosol | 1.1.1, 1.1.1.- | WP_079445988.1 | -
Aldehyde dehydrogenase (butanal, NAD) | Butanal + H2O + Nicotinamide adenine dinucleotide => Butyrate (n-C4:0) + 2 H+ + Nicotinamide adenine dinucleotide - reduced | cytosol | - | WP_079448460.1 | -
Butyraldehyde:ferredoxin oxidoreductase | Butanal + H2O + Ferredoxin (oxidized form 4:2) <=> Butyrate (n-C4:0) + 3 H+ + Ferredoxin (reduced form 4:2) | cytosol | - | - | -
Pyruvate synthase | 2-Oxobutanoate + Coenzyme A + Ferredoxin (oxidized form 4:2) <=> CO2 + H+ + Propanoyl-CoA + Ferredoxin (reduced form 4:2) | cytosol | - | - | -
Phosphate acetyltransferase | Phosphate + Propanoyl-CoA => Coenzyme A + Propanoyl phosphate | cytosol | 2.3.1.8 | - | -
Propionate kinase | ADP + Propanoyl phosphate <=> ATP + Propionate (n-C3:0) | cytosol | 2.7.2.15 | WP_079446495.1 or WP_079448113.1 or WP_079448185.1 | -
Acetate-CoA ligase (ADP-forming) | ATP + Coenzyme A + Propionate (n-C3:0) => ADP + Phosphate + Propanoyl-CoA | cytosol | 6.2.1.13 | WP_079445624.1 | -
L-fucose isomerase | D Arabinose <=> D-Ribulose | cytosol | 5.3.1.3 | WP_079445646.1 | -
6-phospho-beta-glucosidase | H2O + 6pgg c => D-Glucose 6-phosphate + D-Glucose | cytosol | - | WP_079446504.1 | -
Phosphoglucomutase | D-Glucose 1-phosphate <=> D-Glucose 6-phosphate | cytosol | 5.4.2.5 | WP_079445710.1 or WP_079447070.1 | -
Alpha,alpha-trehalose-phosphate synthase (UDP-forming) | D-Glucose 6-phosphate + UDPglucose => H+ + Alpha,alpha'-Trehalose 6-phosphate + UDP | cytosol | 2.4.1.15 | WP_079448229.1 | -
Trehalose-phosphatase | H2O + Alpha,alpha'-Trehalose 6-phosphate => Phosphate + Trehalose | cytosol | 3.1.3.12 | WP_079448113.1 or WP_079448185.1 or WP_079448229.1 | -
Maltose trehalose isomerase | Trehalose <=> Maltose | cytosol | 5.4.99.16 | WP_079446253.1 | -
Amylomaltase (maltotriose) | Maltose + Maltotriose => D-Glucose + Maltotetraose | cytosol | 2.4.1.25 | WP_079446255.1 | -
Amylomaltase (maltotetraose) | Maltose + Maltotetraose => D-Glucose + Maltopentaose | cytosol | 2.4.1.25 | WP_079446255.1 | -
Amylomaltase (maltopentaose) | Maltose + Maltopentaose => D-Glucose + Maltohexaose | cytosol | 2.4.1.25 | WP_079446255.1 | -
Amylomaltase (maltohexaose) | Maltose + Maltohexaose => D-Glucose + Maltoheptaose | cytosol | 2.4.1.25 | WP_079446255.1 | -
Maltooligosyltrehalose synthase (maltoheptaose) | Maltoheptaose => Maltopentaosyltrehalose | cytosol | - | WP_079447742.1 | -
Maltooligosyltrehalose trehalohydrolase (maltopentaosyltrehalose) | H2O + Maltopentaosyltrehalose => Maltopentaose + Trehalose | cytosol | - | WP_079446250.1 | -
Maltooligosyltrehalose synthase (maltopentaose) | Maltopentaose => Maltotriosyltrehalose | cytosol | - | WP_079447742.1 | -
Maltooligosyltrehalose trehalohydrolase (maltotriosyltrehalose) | H2O + Maltotriosyltrehalose => Maltotriose + Trehalose | cytosol | - | WP_079446250.1 | -
Maltooligosyltrehalose synthase (maltohexaose) | Maltohexaose => Maltotetraosyltrehalose | cytosol | - | WP_079447742.1 | -
Maltooligosyltrehalose trehalohydrolase (maltotetraosyltrehalose) | H2O + Maltotetraosyltrehalose => Maltotetraose + Trehalose | cytosol | - | WP_079446250.1 | -
Maltooligosyltrehalose synthase (maltotetraose) | Maltotetraose => Maltosyltrehalose | cytosol | - | WP_079447742.1 | -
Maltooligosyltrehalose trehalohydrolase (maltosyltrehalose) | H2O + Maltosyltrehalose => Maltose + Trehalose | cytosol | - | WP_079446250.1 | -
3,5-cyclic-nucleotide phosphodiesterase | H2O + Cyclic diguanosine monophosphate => H+ + 5-Phosphoguanylyl(3->5)guanosine | cytosol | - | WP_079445321.1 or WP_079445474.1 or WP_079447546.1 or WP_079447562.1 or WP_079447798.1 or WP_079448157.1 or WP_079448219.1 | -
2,4-dihydroxyhept-2-ene-1,7-dioic acid aldolase | 2,4-Dihydroxyhept-2-enedioate => Pyruvate + Succinic semialdehyde | cytosol | 4.1.2.52 | - | -
Deoxyribokinase | ATP + Deoxyribose => 2-Deoxy-D-ribose 5-phosphate + ADP + H+ | cytosol | 2.7.1.15 | WP_079445435.1 | -
Deoxyribose-phosphate aldolase | 2-Deoxy-D-ribose 5-phosphate => Acetaldehyde + Glyceraldehyde 3-phosphate | cytosol | 4.1.2.4 | - | -
Aldehyde dehydrogenase (acetaldehyde, NAD) | Acetaldehyde + H2O + Nicotinamide adenine dinucleotide => Acetate + 2 H+ + Nicotinamide adenine dinucleotide - reduced | cytosol | 1.2.1.5 | WP_079447545.1 or WP_079448460.1 | -
Tagatose-bisphosphate aldolase | D-Tagatose 1,6-biphosphate <=> Dihydroxyacetone phosphate + Glyceraldehyde 3-phosphate | cytosol | 4.1.2.40 | - | -
D(-)-tartrate dehydratase | D-tartrate => H2O + Oxaloacetate | cytosol | 4.2.1.81 | WP_079447627.1 | -
Galactokinase | ATP + D-Galactose <=> ADP + Alpha-D-Galactose 1-phosphate + H+ | cytosol | 2.7.1.6 | - | -
UDPglucose--hexose-1-phosphate uridylyltransferase | Alpha-D-Galactose 1-phosphate + UDPglucose <=> D-Glucose 1-phosphate + UDPgalactose | cytosol | 2.7.7.12 | - | -
UDPglucose 4-epimerase | UDPglucose <=> UDPgalactose | cytosol | 5.1.3.2 | WP_079446001.1 or WP_079446120.1 or WP_079446128.1 or WP_079447454.1 | -
Galactitol-1-phosphate dehydrogenase | Galactitol 1-phosphate + Nicotinamide adenine dinucleotide <=> H+ + Nicotinamide adenine dinucleotide - reduced + D-Tagatose 6-phosphate | cytosol | 1.1.1.251, 1.1.1. | WP_079447837.1 | -
Phosphofructokinase | ATP + D-Tagatose 6-phosphate => ADP + H+ + D-Tagatose 1,6-biphosphate | cytosol | 2.7.1.56 | WP_079447463.1 | -
Gluconokinase | ATP + D-Gluconate => 6-Phospho-D-gluconate + ADP + H+ | cytosol | 2.7.1.12 | WP_079447644.1 | -
Hexokinase (D-mannose:ATP) | ATP + D-Mannose => ADP + H+ + D-Mannose 6-phosphate | cytosol | 2.7.1.7 | - | -
Mannose-6-phosphate isomerase | D-Mannose 6-phosphate <=> D-Fructose 6-phosphate | cytosol | 5.3.1.8 | WP_079445378.1 | -
D-fructose 6-phosphate phosphatase | D-Fructose 6-phosphate + H2O => D-Fructose + Phosphate | cytosol | - | WP_079447645.1 | -
Hexokinase (D-fructose:ATP) | ATP + D-Fructose => ADP + D-Fructose 6-phosphate + H+ | cytosol | 2.7.1.4 | - | -
Phosphomannomutase | D-Mannose 1-phosphate <=> D-Mannose 6-phosphate | cytosol | 5.4.2.8 | WP_079445104.1 or WP_079445433.1 | -
Hydroxypyruvate reductase (NADH) | H+ + Hydroxypyruvate + Nicotinamide adenine dinucleotide - reduced => (R)-Glycerate + Nicotinamide adenine dinucleotide | cytosol | 1.1.1.81 | WP_079445094.1 or WP_079445893.1 | -
Tartronate semialdehyde reductase | 2-Hydroxy-3-oxopropanoate + H+ + Nicotinamide adenine dinucleotide - reduced <=> (R)-Glycerate + Nicotinamide adenine dinucleotide | cytosol | 1.1.1.60 | WP_079446258.1 | -
Lactaldehyde dehydrogenase | H2O + L-Lactaldehyde + Nicotinamide adenine dinucleotide => 2 H+ + L-Lactate + Nicotinamide adenine dinucleotide - reduced | cytosol | 1.2.1.22 | WP_079446866.1 or WP_079448460.1 | -
Lacaldehyde reductase (S-propane-1,2-diol forming) | H+ + L-Lactaldehyde + Nicotinamide adenine dinucleotide - reduced <=> (S)-Propane-1,2-diol + Nicotinamide adenine dinucleotide | cytosol | 1.1.1.77 | - | -
Malate decarboxylating oxidoreductase (decarboxylating) | D-Malate + Nicotinamide adenine dinucleotide => CO2 + Nicotinamide adenine dinucleotide - reduced + Pyruvate | cytosol | 1.1.1.83 | - | -
2-methylcitrate dehydratase | 2-Methylcitrate => Cis-2-Methylaconitate + H2O | cytosol | 4.2.1.79 | - | -
2-methylisocitrate dehydratase | Cis-2-Methylaconitate + H2O <=> Methylisocitrate | cytosol | 4.2.1.99 | WP_079445375.1 | -
Methylmalonyl-CoA mutase | Succinyl-CoA => (R)-Methylmalonyl-CoA | cytosol | 5.4.99.2 | WP_079447275.1 and WP_079447344.1 | -
Methylmalonyl-CoA epimerase | (R)-Methylmalonyl-CoA <=> (S)-Methylmalonyl-CoA | cytosol | 5.1.99.1 | WP_079446670.1 | -
Methylmalonyl-CoA decarboxylase | H+ + (S)-Methylmalonyl-CoA => CO2 + Propanoyl-CoA | cytosol | 4.1.1.9 | - | -
Phenylacetate-CoA ligase | ATP + Coenzyme A + Phenylacetic acid => AMP + Phenylacetyl-CoA + Diphosphate | cytosol | 6.2.1.30 | WP_079448192.1 | -
Ring 1,2-phenylacetyl-CoA epoxidase (NADPH) | H+ + Nicotinamide adenine dinucleotide phosphate - reduced + O2 + Phenylacetyl-CoA => H2O + Nicotinamide adenine dinucleotide phosphate + Ring 1,2-epoxyphenylacetyl-CoA | cytosol | - | - | -
Ring 1,2-epoxyphenylacetyl-CoA isomerase (oxepin-CoA forming) | Ring 1,2-epoxyphenylacetyl-CoA <=> 2-oxepin-2(3H)-ylideneacetyl-CoA | cytosol | - | WP_079448190.1 | -
Oxepin-CoA hydrolase/ 3-oxo-5,6-dehydrosuberyl-CoA semialdehyde dehydrogenase (NADP+) | 2-oxepin-2(3H)-ylideneacetyl-CoA + 2 H2O + Nicotinamide adenine dinucleotide phosphate => 3-oxo-5,6-dehydrosuberyl-CoA + 2 H+ + Nicotinamide adenine dinucleotide phosphate - reduced | cytosol | - | WP_079448230.1 | -
3-oxo-5,6-dehydrosuberyl-CoA thiolase | 3-oxo-5,6-dehydrosuberyl-CoA + Coenzyme A => 2,3-dehydroadipyl-CoA + Acetyl-CoA | cytosol | 2.3.1.223 | WP_079445870.1 and WP_079448190.1 | -
2,3-dehydroadipyl-CoA hydratase | 2,3-dehydroadipyl-CoA + H2O <=> (3S)-3-Hydroxyadipyl-CoA | cytosol | 4.2.1.17 | WP_079445871.1 | -
3-hydroxyadipyl-CoA dehydrogenase (NAD+) | (3S)-3-Hydroxyadipyl-CoA + Nicotinamide adenine dinucleotide <=> H+ + Nicotinamide adenine dinucleotide - reduced + 3-Oxoadipyl-CoA | cytosol | 1.1.1.35 | - | -
Phosphoglycolate phosphatase | 2-Phosphoglycolate + H2O => Glycolate + Phosphate | cytosol | 3.1.3.18 | WP_079445710.1 or WP_087881127.1 | -
Alpha,alpha-trehalase (periplasm) | H2O + Trehalose => 2 D-Glucose | periplasm | 3.2.1.28 | - | -
Ribose 5-phosphate phosphatase | H2O + Alpha-D-Ribose 5-phosphate => Phosphate + D-Ribose | cytosol | - | WP_079447645.1 | -
Ribokinase | ATP + D-Ribose => ADP + H+ + Alpha-D-Ribose 5-phosphate | cytosol | 2.7.1.15 | WP_079445068.1 or WP_079445435.1 | -

Genes: WP_079447756.1, WP_079445624.1, WP_079445988.1, WP_079446866.1, WP_079447545.1, WP_079448460.1, WP_079446255.1, WP_079445646.1, WP_079446504.1, WP_079445321.1, WP_079445474.1, WP_079447546.1, WP_079447562.1, WP_079447798.1, WP_079448157.1, WP_079448219.1, WP_079445871.1, WP_079445435.1, WP_079447627.1, WP_079447645.1, WP_079447837.1, WP_079445400.1, WP_079447644.1, WP_079445094.1, WP_079445893.1, WP_079445378.1, WP_079445375.1, WP_079446670.1, WP_079447275.1, WP_079447344.1, WP_079446250.1, WP_079447742.1, WP_079446253.1, WP_079448230.1, WP_079445870.1, WP_079448190.1, WP_079448192.1, WP_079447463.1, WP_079445710.1, WP_087881127.1, WP_079447070.1, WP_079445104.1, WP_079445433.1, WP_079446495.1, WP_079448113.1, WP_079448185.1, WP_079445068.1, WP_079448229.1, WP_079446258.1, WP_079446001.1, WP_079446120.1, WP_079446128.1, WP_079447454.1

Subsystem: Alternate Carbon Metabolism